# Carbohydrate metabolism > oxidative pentose phosphate pathway > non-oxidative phase > transketolase

Organism: Pisum sativum
Source: MapMan bin assignment (PLAZA 5.0)

Genes assigned to this bin (2):
- Psat0s4330g0040
- Psat6g238800

Identifier: 3.9.2.3
Parent bin: Carbohydrate metabolism > oxidative pentose phosphate pathway > non-oxidative phase
